FoF1-type ATP synthase in Rhodocytophaga rosea 172606-1

Genome GCF_010119975.1 (Bacteroidota); 7 of 12 orthologous groups present.

- AtpA, FoF1-type ATP synthase, alpha subunit (COG0056; EC 7.1.2.2): GXP67_RS21485 (WP_162445026.1, 527 aa)
  ATP + H2O + 4 H(+)(in) = ADP + phosphate + 5 H(+)(out)
- AtpG, FoF1-type ATP synthase, gamma subunit (COG0224; EC 7.1.2.2): GXP67_RS21490 (WP_162445027.1, 296 aa)
  ATP + H2O + 4 H(+)(in) = ADP + phosphate + 5 H(+)(out)
- AtpH, FoF1-type ATP synthase, delta subunit (COG0712; EC 7.1.2.2): GXP67_RS21480 (WP_162445025.1, 179 aa)
  ATP + H2O + 4 H(+)(in) = ADP + phosphate + 5 H(+)(out)
- AtpC, FoF1-type ATP synthase, epsilon subunit (COG0355; EC 7.1.2.2): GXP67_RS30060 (WP_162446564.1, 81 aa)
  ATP + H2O + 4 H(+)(in) = ADP + phosphate + 5 H(+)(out)
- AtpB, FoF1-type ATP synthase, membrane subunit a (COG0356; EC 7.1.2.2): GXP67_RS21465 (WP_197901548.1, 365 aa)
  ATP + H2O + 4 H(+)(in) = ADP + phosphate + 5 H(+)(out)
- AtpF, FoF1-type ATP synthase, membrane subunit b or b' (COG0711; EC 7.1.2.2): GXP67_RS21475 (WP_162445024.1, 164 aa)
  ATP + H2O + 4 H(+)(in) = ADP + phosphate + 5 H(+)(out)
- AtpE, FoF1-type ATP synthase, membrane subunit c/Archaeal/vacuolar-type H+-ATPase, subunit K (COG0636; EC 7.1.2.2): GXP67_RS21470 (WP_162445023.1, 85 aa)
  ATP + H2O + 4 H(+)(in) = ADP + phosphate + 5 H(+)(out)
Not found in this genome: AtpD (COG0055), AtpI (COG3312), AtpZ (COG5336), Atp1 (COG5756), AtpR (COG5757)
